EMBL GEMs Methylomonas lenta R 45370: 4 hydroxyphenylacetate catabolism
Organism: Methylomonas lenta R 45370
5 reactions and 2 genes.
The model file names no subsystems; reactions are grouped by the subsystem or pathway that their identifiers have in BiGG, VMH, KEGG or MetaCyc, so a group may be only a fragment of its pathway.

1. 4 hydroxyphenylacetate 3 monooxygenase nadh, EC 1.14.14.9
   H+ + NADH + O2 + 4-Hydroxyphenylacetate -> H2O + NAD+ + 3-4-Dihydroxyphenylacetate  (cytosol)
   Genes: WP_066983243.1

2. 3 4 dihydroxyphenylacetate 2 3 dioxygenase, EC 1.13.11.15
   O2 + 3-4-Dihydroxyphenylacetate -> H+ + 2-Hydroxy-5-carboxymethylmuconate-Semialdehyde  (cytosol)

3. 4 carboxy 2 hydroxymuconate 6 semialdehyde dehydrogenase, EC 1.2.1.60
   H2O + NAD+ + 2-Hydroxy-5-carboxymethylmuconate-Semialdehyde -> 2 H+ + NADH + 5-Carboxymethyl-2-hydroxymuconate  (cytosol)

4. 5 carboxymethyl 2 hydroxymuconate delta isomerase, EC 5.3.3.10
   5-Carboxymethyl-2-hydroxymuconate -> 5-Carboxy-2-oxohept-3-enedioate  (cytosol)

5. 5 carboxy 2 oxohept 3 enedioate decarboxylation
   H+ + 5-Carboxy-2-oxohept-3-enedioate -> CO2 + 2-Hydroxyhepta-2-4-dienedioate  (cytosol)
   Genes: WP_066985468.1

Genes: WP_066983243.1, WP_066985468.1